MapMan bin: Amino acid metabolism > biosynthesis > aspartate family > aspartate-derived amino acids > lysine > LL-diaminopimelate aminotransferase
Species: Solanum tuberosum
Database: MapMan bin assignment (PLAZA 5.0)
Identifier: 4.1.2.2.3.3
Parent bin: Amino acid metabolism > biosynthesis > aspartate family > aspartate-derived amino acids > lysine

Genes assigned to this bin (1):
- LOC102597847 (LL-diaminopimelate aminotransferase, chloroplastic)
